Pathway: Phosphotransferase system (PTS) - Halorubrum ruber
KEGG pathway hss02060
Organism: Halorubrum ruber (Prokaryotes > Archaea > Methanobacteriota > Halorubrum)
Projected from a reference pathway through KEGG orthologs, so not all of it need apply to this organism.
Class: Environmental Information Processing > Membrane transport

The phosphoenolpyruvate (PEP)-dependent phosphotransferase system (PTS) is a major mechanism used by bacteria for uptake of carbohydrates, particularly hexoses, hexitols, and disaccharides, where the source of energy is from PEP. The PTS consists of two general components, enzyme I (EI) and histidine phosphocarrier protein (HPr), and of membrane-bound sugar specific permeases (enzymes II). Each enzyme II (EII) complex consists of one or two hydrophobic integral membrane domains (domains C and D) and two hydrophilic domains (domains A and B). EII complexes may exist as distinct proteins or as a single multidomain protein. The PTS catalyzes the uptake of carbohydrates and their conversion into their respective phosphoesters during transport. There are four successive phosphoryl transfers in the PTS. Initial autophosphorylation of EI, using PEP as a substrate, is followed by transfer of the phosphoryl group from EI to HPr. EIIA catalyzes the self-phosphoryl transfer from HPr after which the phosphoryl group is transferred to histidine or cysteine residues of EIIB. The sugar is transported through the membrane-bound EIIC and is phosphorylated by the appropriate sugar-specific EIIB.

## Genes
- J7656_07815: HPr family phosphocarrier protein [K02784]
